Insertion of tail-anchored proteins into the endoplasmic reticulum membrane

Organism: Bos taurus
Source: Reactome R-BTA-9609523; GO: protein insertion into ER membrane (GO:0045048)

Inferred computationally, by protein orthology, from the curated human pathway; names of forms and residue numbers follow that pathway's proteins.

PMID: 20646998, 23246001, 23142665, 28104892, 28992441, 21636303, 23533635, 20676083, 27458190, 21466504, 27905431, 25713138, 29021347, 27284044, 25535373, 29689233, 23417671, 25043001, 24981174, 24392163, 27193484, 21444755, 25179605, 16777091, 23129660

Part of: Protein localization

Steps (the source gives no order):

1. SGTA binds Tail-anchored protein
SGTA dimer + Tail-anchored proteins → Tail-anchored protein:SGTA dimer
Compartment: cytosol
Where:
  SGTA dimer = complex of 2 SGTA
  Tail-anchored proteins = any of ALDH3A2, CYB5A-1, EMD, HMOX1, SEC61B, SEC61G, SERP1, STX1A, STX5, UBE2J2, VAMP2, VAPA(2-249)
  Tail-anchored protein:SGTA dimer = complex of SGTA dimer, Tail-anchored proteins
PMID: 21466504, 25179605, 23129660, 28104892, 15708368

2. SGTA binds mislocalized membrane protein
Mislocalized membrane protein + SGTA dimer → Mislocalized membrane protein:SGTA dimer
Compartment: cytosol
Where:
  Mislocalized membrane protein = any of APP(668-770), PRNP, VAMP2
  Mislocalized membrane protein:SGTA dimer = complex of Mislocalized membrane protein, SGTA dimer
PMID: 23246001, 25179605, 23129660, 28104892, 23533635

Members (15): ALDH3A2, APP, CYB5A, EMD, HMOX1, PRNP, SEC61B, SEC61G, SERP1, SGTA, STX1A, STX5, UBE2J2, VAMP2, VAPA